Secondary metabolism > terpenoids > carotenoid biosynthesis > apocarotenoids
Carpinus fangiana, MapMan bin assignment (PLAZA 5.0)

Identifier: 9.1.6.3
Parent bin: Secondary metabolism > terpenoids > carotenoid biosynthesis
Child terms with annotated genes: Secondary metabolism > terpenoids > carotenoid biosynthesis > apocarotenoids > class-CCD1 carotenoid cleavage dioxygenase (1); Secondary metabolism > terpenoids > carotenoid biosynthesis > apocarotenoids > class-CCD4 carotenoid cleavage dioxygenase (1); Secondary metabolism > terpenoids > carotenoid biosynthesis > apocarotenoids > zaxinone synthase (ZAS) (1)

Secondary metabolism > terpenoids > carotenoid biosynthesis > apocarotenoids > class-CCD1 carotenoid cleavage dioxygenase (1):
- Cfa010772

Secondary metabolism > terpenoids > carotenoid biosynthesis > apocarotenoids > class-CCD4 carotenoid cleavage dioxygenase (1):
Cfa012868

Secondary metabolism > terpenoids > carotenoid biosynthesis > apocarotenoids > zaxinone synthase (ZAS) (1):
- Cfa001732
